Gut microbiome atlas model msp_0793: Fatty Acid Degradation
Organism: unclassified Clostridiales Family XIII. Incertae Sedis (metagenomic species pangenome msp_0793)
6 reactions.
The model file names no subsystems; reactions are grouped by the subsystem or pathway that their identifiers have in BiGG, VMH, KEGG or MetaCyc, so a group may be only a fragment of its pathway.

1. Acetyl-CoA:acetyl-CoA C-acetyltransferase, EC 2.3.1.16, 2.3.1.9
   CoA + Acetoacetyl-CoA → 2 Acetyl-CoA  (cytosol)

2. (S)-3-Hydroxybutanoyl-CoA hydro-lyase, EC 4.2.1.17
   (S)-3-Hydroxybutyryl-CoA ⇌ H2O + Crotonyl-CoA  (cytosol)

3. Butanoyl-CoA:oxygen 2-oxidoreductase, EC 1.3.3.6, 1.3.99.2, 1.3.99.3, 1.3.99.-
   Crotonyl-CoA + FADH2 → FAD + Butyryl-CoA  (cytosol)

4. Hexanoyl-CoA:(acceptor) 2,3-oxidoreductase, EC 1.3.3.6, 1.3.99.2, 1.3.99.3, 1.3.99.13, 1.3.99.-
   FADH2 + (2E)-Hexenoyl-CoA → FAD + Hexanoyl-CoA  (cytosol)

5. primary_alcohol:NAD+ oxidoreductase, EC 1.1.1.1, 1.1.1.71
   NADH + H+ + RCHO → NAD + 1-Alcohol  (cytosol)

6. Rubredoxin:NAD+ oxidoreductase, EC 1.18.1.1, 1.18.1.4
   NAD + Reduced rubredoxin ⇌ NADH + H+ + Oxidized rubredoxin  (cytosol)